Lipid metabolism > glycerolipid metabolism > betaine lipid biosynthesis
Physcomitrium patens, MapMan bin assignment (MapMan store resource 542)

Identifier: 5.2.9
Parent bin: Lipid metabolism > glycerolipid metabolism
Child terms with annotated genes: Lipid metabolism > glycerolipid metabolism > betaine lipid biosynthesis > betaine lipid synthase (2)

Lipid metabolism > glycerolipid metabolism > betaine lipid biosynthesis > betaine lipid synthase (2):
pp3c11_3950v3.1 pp3c21_6100v3.1
